N(7)-methylguanine-tRNA biosynthesis in Fonsecaea erecta

Class: tRNA modification. Proteins placed by automatic annotation (unreviewed entries).

Member: tRNA (guanine(46)-N(7))-methyltransferase (EC 2.1.1.33). Genes: TRM8 (AYL99_04722, A0A178ZRT3)
  guanosine(46) in tRNA + S-adenosyl-L-methionine = N(7)-methylguanosine(46) in tRNA + S-adenosyl-L-homocysteine [RHEA:42708]
Other members. Genes: AYL99_11144 (A0A178Z5F4)
